Type II secretion/Type IV pili in Lonsdalea britannica 477

Genome GCF_003515985.1 (Gammaproteobacteria); 14 of 27 orthologous groups present.

- GspC, Type II secretion system/type IV pili GspC/PulC/PilP protein, contains PDZ domain (COG3031): CKQ53_RS17295 (WP_094117479.1, 269 aa)
- GspD, Type II/type III secretion systems/type IV pilus secretin GspD/PulD/PilQ/YscC/InvG/EscC/HrcC,GspD/ SctC family (COG1450): CKQ53_RS13710 (WP_094118723.1, 683 aa), CKQ53_RS17290 (WP_244201060.1, 696 aa)
- GspE, Type II secretion system/type IV pilus assembly ATPase GspE/PulE/PilB (COG2804): CKQ53_RS02385 (WP_094118117.1, 476 aa), CKQ53_RS17285 (WP_162896379.1, 499 aa)
- GspF, Type II secretion system/type IV pilus membrane platform protein GspF/PulF/PilC (COG1459): CKQ53_RS02390 (WP_094118112.1, 400 aa), CKQ53_RS17280 (WP_094117374.1, 408 aa)
- GspL, Type II secretion system/type IV pilus alignment protein GspL/PulL/PilM (COG4972): CKQ53_RS03780 (WP_085652613.1, 286 aa)
- GspM, Type II secretion system/type IV pilus alignment protein GspM/PulM/PilN (COG3166): CKQ53_RS03775 (WP_094118625.1, 191 aa)
- GspO, Type II secretion system/type IV prepilin peptidase GspO/PulO/PilD (COG1989): CKQ53_RS17240 (WP_094117379.1, 279 aa)
- GspO, Type II secretion system/type IV prepilin peptidase GspO/PulO/PilD (COG2165): CKQ53_RS09095 (WP_244201029.1, 163 aa), CKQ53_RS17275 (WP_094117375.1, 147 aa)
- GspS, Type II secretion system pilotin GspS/PulS/OutS/YacC (COG6002): CKQ53_RS00580 (WP_085651198.1, 115 aa), CKQ53_RS17305 (WP_094117372.1, 127 aa)
- ComE, Type II secretion system/DNA uptake membrane channel ComE/HofQ (COG4796): CKQ53_RS03760 (WP_094118648.1, 428 aa)
- PulJ, Type II secretion system protein PulJ/XcpW (COG4795): CKQ53_RS09100 (WP_094117772.1, 199 aa), CKQ53_RS17260 (WP_094117378.1, 237 aa)
- PilA, Type IV pilus major pilin PilA (COG4969): CKQ53_RS02380 (WP_094118113.1, 150 aa)
- PilF, Type IV pilus assembly pilotin PilF, contains TPR repeats (COG3063): CKQ53_RS17830 (WP_118895259.1, 252 aa)
- PilV, Type IV pilus minor pilin/pseudopilin PilV (COG4967): CKQ53_RS09110 (WP_085651490.1, 132 aa)
Not found in this genome: EpsS (COG6003), FimT (COG4970), GspN (COG6001), PilO (COG3167), FimV (COG3170), PilE (COG4968), PilJ (COG6004), PilT (COG2805), PilW (COG4966), PilX (COG4726), PilY1 (COG3419), PilX2 (COG6006), PilY2 (COG6005)
